Pathway: C5-Branched dibasic acid metabolism - Desulfotalea psychrophila
KEGG pathway dps00660
Organism: Desulfotalea psychrophila (Prokaryotes > Bacteria > Thermodesulfobacteriota > Desulfotalea)
The steps and any description are KEGG's general ones. This genome's genes are matched to them by orthology.
Class: Metabolism > Carbohydrate metabolism

## Isoleucine biosynthesis, pyruvate => 2-oxobutanoate (module M00535, partly present)
(1) Pyruvate => (R)-2-Methylmalate. Reaction R07399. No gene is listed for this step.
(2) (R)-2-Methylmalate <=> 2-Methylmaleate. (R)-2-Methylmalate <=> 2-Methylmaleate + H2O (R03896, EC 4.2.1.35). Catalysed by 3-isopropylmalate/(R)-2-methylmalate dehydratase large subunit: DP1957; 3-isopropylmalate/(R)-2-methylmalate dehydratase small subunit: DP1958.
(3) 2-Methylmaleate <=> D-erythro-3-Methylmalate. 2-Methylmaleate + H2O <=> D-erythro-3-Methylmalate (R03898, EC 4.2.1.35). Catalysed by 3-isopropylmalate/(R)-2-methylmalate dehydratase large subunit: DP1957; 3-isopropylmalate/(R)-2-methylmalate dehydratase small subunit: DP1958.
(4) D-erythro-3-Methylmalate <=> 2-Oxobutanoate. 2-Oxobutanoate + CO2 + NADH + H+ <=> D-erythro-3-Methylmalate + NAD+ (R00994, EC 1.1.1.85). Catalysed by 3-isopropylmalate dehydrogenase: DP1284.

## Further reactions
  Pyruvate => (S)-2-Acetolactate. (S)-2-Acetolactate + CO2 <=> 2 Pyruvate (R00226, EC 2.2.1.6). Catalysed by acetolactate synthase I/II/III large subunit: acetolactate synthase isozyme III (DP2769); acetolactate synthase I/III small subunit: acetolactate synthase (DP2770).
  Itaconate <=> Itaconyl-CoA. ATP + Itaconate + CoA <=> ADP + Orthophosphate + Itaconyl-CoA (R02404, EC 6.2.1.5). Catalysed by succinyl-CoA synthetase alpha subunit: DP0286; succinyl-CoA synthetase beta subunit: DP0284.
